# Caprolactam degradation - Pseudomonas synxantha LBUM223
KEGG pathway pfb00930
Organism: Pseudomonas synxantha LBUM223 (Prokaryotes > Bacteria > other Gammaproteobacteria > Pseudomonas)
Projected from a reference pathway through KEGG orthologs, so not all of it need apply to this organism.
Class: Metabolism > Xenobiotics biodegradation and metabolism

[Reactions]
  5-Carboxy-2-pentenoyl-CoA => (3S)-3-Hydroxyadipyl-CoA. 5-Carboxy-2-pentenoyl-CoA + H2O <=> (3S)-3-Hydroxyadipyl-CoA (R06942, EC 4.2.1.17). Catalysed by enoyl-CoA hydratase: VO64_0263; 3-hydroxyacyl-CoA dehydrogenase / enoyl-CoA hydratase / 3-hydroxybutyryl-CoA epimerase: VO64_1506; 3-hydroxyacyl-CoA dehydrogenase / enoyl-CoA hydratase / 3-hydroxybutyryl-CoA epimerase / enoyl-CoA isomerase: VO64_4695.
  (3S)-3-Hydroxyadipyl-CoA => 3-Oxoadipyl-CoA. (3S)-3-Hydroxyadipyl-CoA + NAD+ <=> 3-Oxoadipyl-CoA + NADH + H+ (R06941, EC 1.1.1.35). Catalysed by 3-hydroxyacyl-CoA dehydrogenase / enoyl-CoA hydratase / 3-hydroxybutyryl-CoA epimerase: VO64_1506; 3-hydroxyacyl-CoA dehydrogenase / enoyl-CoA hydratase / 3-hydroxybutyryl-CoA epimerase / enoyl-CoA isomerase: VO64_4695.
  Cyclohexyl isocyanide => N-Cyclohexylformamide. N-Cyclohexylformamide <=> Cyclohexyl isocyanide + H2O (R05771, EC 4.2.1.103). Catalysed by cyclohexyl-isocyanide hydratase: VO64_1327.
  Cyclohexane => Cyclohexanol. Cyclohexane + Oxygen + NADH + H+ <=> Cyclohexanol + NAD+ + H2O (R06945, EC 1.14.15.3). Catalysed by alkane 1-monooxygenase: VO64_0643.
